7-cyano-7-deazaguanine biosynthesis in Vibrio algicola

Class: Purine metabolism. Proteins placed by automatic annotation (unreviewed entries).

Member: 6-carboxytetrahydropterin synthase (EC 4.1.2.50). Genes: queD (GFB47_13535, A0A5Q0TH05)
  7,8-dihydroneopterin 3'-triphosphate + H2O = 6-carboxy-5,6,7,8-tetrahydropterin + triphosphate + acetaldehyde + 2 H(+) [RHEA:27966]
Member: 7-carboxy-7-deazaguanine synthase (EC 4.3.99.3). Genes: queE (GFB47_13540, A0A5Q0THV7)
  6-carboxy-5,6,7,8-tetrahydropterin + H(+) = 7-carboxy-7-carbaguanine + NH4(+) [RHEA:27974]
Member: 7-cyano-7-deazaguanine synthase (EC 6.3.4.20). Genes: queC (GFB47_05475, A0A5Q0TCQ6)
  7-carboxy-7-carbaguanine + NH4(+) + 2 ATP = 7-cyano-7-carbaguanine + 2 AMP + 2 diphosphate + 2 H(+) [RHEA:27982]
